Organism: Panicum hallii ("FIL2")

Inferred computationally, by protein orthology, from the curated rice pathway; names of forms and residue numbers follow that pathway's proteins.

Steps, following the curated links (steps without a link are placed after those that make their inputs):

1. Conversion of L-Phe into phenylpyruvate utilizing 2-oxo-glutarate
Equation: L-Phe + 2OG => L-Glu + phenylpyruvate
Takes place in: cytosol
Where:
  L-Phe = L-phenylalanine zwitterion
  2OG = 2-oxoglutarate(2-)
  L-Glu = L-glutamate(1-)
  phenylpyruvate = keto-phenylpyruvic acid

2. Conversion of cytosolic phenylpyruvate into phenylacetaldehyde
Equation: phenylpyruvate => CO2 + Phenylacetaldehyde
Takes place in: cytosol
Catalysed by: PDC, phenylpyruvate decarboxylase activity (EC 4.1.1.43)
Where:
  PDC = any of GQ55_9G511400, GQ55_2G485300
Follows, from another pathway: aromatic amino acid transferase
Leads to: step 3

3. Conversion of cytosolic phenylacetaldehyde into phenylethanol
Equation: Phenylacetaldehyde + NADH => NAD+ + 2-phenylethanol
Takes place in: cytosol
Catalysed by: ADH, alcohol dehydrogenase (NAD+) activity (EC 1.1.1.1)
Where:
  ADH = any of GQ55_8G107200, GQ55_1G435500

Members (4): GQ55_1G435500, GQ55_2G485300, GQ55_8G107200, GQ55_9G511400

These steps make up the pathway: Phenylalanine degradation III
Plant Reactome R-PHA-1119267; GO: L-phenylalanine catabolic process (GO:0006559)

Part of: Amino acid catabolism